AMP biosynthesis via de novo pathway in Aphanomyces euteiches

Class: Purine metabolism. Proteins placed by automatic annotation (unreviewed entries).

Sub-pathway: AMP from IMP
Step 1 of 2: adenylosuccinate synthase (EC 6.3.4.4). Genes: Ae201684_004539 (A0A6G0XI41)
  IMP + L-aspartate + GTP = N(6)-(1,2-dicarboxyethyl)-AMP + GDP + phosphate + 2 H(+) [RHEA:15753]
Step 2 of 2: adenylosuccinate lyase (EC 4.3.2.2). Genes: Ae201684_010595 (A0A6G0WXS5)
  N(6)-(1,2-dicarboxyethyl)-AMP = fumarate + AMP [RHEA:16853]
  (2S)-2-[5-amino-1-(5-phospho-beta-D-ribosyl)imidazole-4-carboxamido]succinate = 5-amino-1-(5-phospho-beta-D-ribosyl)imidazole-4-carboxamide + fumarate [RHEA:23920]
